Lipopolysaccharide biosynthesis in Parabacteroides chinchillae DSM 29073
Subsystem of AGORA2 Parabacteroides chinchillae DSM 29073, a genome-scale metabolic model of Parabacteroides chinchillae DSM 29073, version 2.01. It holds 30 reactions and 10 genes.
Reactions are grouped by the subsystem they have in other AGORA2 strains.

1. 3-deoxy-D-manno-octulosonic-acid 8-phosphate synthease, reversible, EC 2.5.1.55
   D-Arabinose 5-phosphate + Water + Phosphoenolpyruvate <=> 3-Deoxy-D-manno-octulosonate 8-phosphate + hydrogenphosphate  (cytoplasm)
   Genes: C4S38_RS09355
   MetaNetX MNXR3176

2. 3-deoxy-manno-octulosonate-8-phosphatase, EC 3.1.3.45
   Water + 3-Deoxy-D-manno-octulosonate 8-phosphate => 3-Deoxy-D-manno-2-octulosonate + hydrogenphosphate  (cytoplasm)
   Genes: C4S38_RS01760
   MetaNetX MNXR3175

3. 3-deoxy-manno-octulosonate cytidylyltransferase, EC 2.7.7.38
   CTP + 3-Deoxy-D-manno-2-octulosonate => CMP-3-deoxy-D-manno-octulosonate + Diphosphate  (cytoplasm)
   Genes: C4S38_RS01165
   MetaNetX MNXR69298

4. 3-deoxy-D-manno-octulosonic acid transferase, EC 2.4.99.13
   CMP-3-deoxy-D-manno-octulosonate + KDO-lipid IV(A) <=> CMP + proton + KDO(2)-lipid IV(A)  (cytoplasm)
   Genes: C4S38_RS13300
   MetaNetX MNXR3620

5. Endotoxin Synthesis (lauroyl transferase), EC 2.3.1.-
   Dodecanoyl-ACP (n-C12:0ACP) + KDO(2)-lipid IV(A) => acyl carrier protein + KDO(2)-lipid IV(A) with laurate  (cytoplasm)
   Genes: C4S38_RS11405
   MetaNetX MNXR37169

6. Endotoxin Synthesis (myristoyl transferase), EC 2.3.1.-
   KDO(2)-lipid IV(A) with laurate + Myristoyl-ACP (n-C14:0ACP) => acyl carrier protein + KDO(2)-lipid (A)  (cytoplasm)
   MetaNetX MNXR26675

7. heptosyltransferase I (LPS core synthesis), EC 2.4.1.-
   ADP-L-glycero-D-manno-heptose + KDO(2)-lipid (A) => ADP + proton + heptosyl-kdo2-lipidA  (cytoplasm)
   MetaNetX MNXR2941

8. heptosyltransferase II (LPS core synthesis), EC 2.4.1.-
   ADP-L-glycero-D-manno-heptose + heptosyl-kdo2-lipidA => ADP + proton + heptosyl-heptosyl-kdo2-lipidA  (cytoplasm)
   MetaNetX MNXR2942

9. LPS heptose kinase I (LPS core synthesis), EC 2.7.1.166
   ATP + heptosyl-heptosyl-kdo2-lipidA => ADP + proton + phospho-heptosyl-heptosyl-kdo2-lipidA  (cytoplasm)
   MetaNetX MNXR69227

10. heptosyltransferase III (LPS core synthesis), EC 2.4.1.-
   ADP-L-glycero-D-manno-heptose + phospho-heptosyl-heptosyl-kdo2-lipidA => ADP + proton + heptosyl-phospho-heptosyl-heptosyl-kdo2-lipidA  (cytoplasm)
   MetaNetX MNXR83108

11. LPS heptose kinase II (LPS core synthesis), EC 2.7.1.167
   ATP + heptosyl-phospho-heptosyl-heptosyl-kdo2-lipidA => ADP + proton + phospho-heptosyl-phospho-heptosyl-heptosyl-kdo2-lipidA  (cytoplasm)
   MetaNetX MNXR69228

12. 3-deoxy-D-manno-octulosonic acid transferase III (LPS core biosynthesis), EC 2.4.99.12
   CMP-3-deoxy-D-manno-octulosonate + phospho-heptosyl-phospho-heptosyl-heptosyl-kdo2-lipidA => CMP + proton + kdo-phospho-heptosyl-phospho-heptosyl-heptosyl-kdo2-lipidA  (cytoplasm)
   MetaNetX MNXR69478

13. rhamnosyltransferase I (LPS core biosynthesis), EC 2.4.1.-
   dTDP-L-rhamnose + kdo-phospho-heptosyl-phospho-heptosyl-heptosyl-kdo2-lipidA => dTDP + proton + inner core oligosaccharide lipid A (E coli)  (cytoplasm)
   MetaNetX MNXR94267

14. glucosyltransferase I (LPS core synthesis), EC 2.4.1.-
   inner core oligosaccharide lipid A (E coli) + UDPglucose => glucosyl-inner core oligosaccharide lipid A + proton + UDP  (cytoplasm)
   MetaNetX MNXR94192

15. galactosyltransferase I (LPS core synthesis), EC 2.4.1.-
   glucosyl-inner core oligosaccharide lipid A + UDPglucose => galactosyl-glucosyl-inner core oligosaccharide lipid A + proton + UDP  (cytoplasm)
   MetaNetX MNXR69104

16. glucosyltransferase II (LPS core synthesis), EC 2.4.1.-
   galactosyl-glucosyl-inner core oligosaccharide lipid A + UDPglucose => glucosyl-galactosyl-glucosyl-inner core oligosaccharide lipid A + proton + UDP  (cytoplasm)
   MetaNetX MNXR69158

17. glucosyltransferase III (LPS core synthesis), EC 2.4.1.-
   glucosyl-galactosyl-glucosyl-inner core oligosaccharide lipid A + UDPglucose => glucosyl-glucosyl-galactosyl-glucosyl-inner core oligosaccharide lipid A + proton + UDP  (cytoplasm)
   MetaNetX MNXR69159

18. heptosyltransferase IV (LPS core synthesis), EC 2.4.1.56
   ADP-L-glycero-D-manno-heptose + glucosyl-glucosyl-galactosyl-glucosyl-inner core oligosaccharide lipid A => ADP + core oligosaccharide lipid A + proton  (cytoplasm)
   MetaNetX MNXR83109

19. 3-deoxy-D-manno-octulosonic acid transferase, EC 2.4.99.12
   CMP-3-deoxy-D-manno-octulosonate + 2,3,23-Tetrakis(beta-hydroxymyristoyl)-D-glucosaminyl-1,6-beta-D-glucosamine 1,4-bisphosphate => CMP + proton + KDO-lipid IV(A)  (cytoplasm)
   Genes: C4S38_RS13300
   MetaNetX MNXR3619

20. sedoheptulose 7-phosphate isomerase (reversible), EC 5.3.1.-
   Sedoheptulose 7-phosphate <=> D-Glycero-D-manno-heptose 7-phosphate  (cytoplasm)
   MetaNetX MNXR19002

21. D-glycero-D-manno-heptose 7-phosphate kinase, EC 2.7.1.167, 2.7.7.70
   ATP + D-Glycero-D-manno-heptose 7-phosphate => ADP + D-Glycero-D-manno-heptose 1,7-bisphosphate + proton  (cytoplasm)
   MetaNetX MNXR58824

22. D-glycero-D-manno-heptose 1,7-bisphosphate phosphatase, EC 3.1.3.82, 3.1.3.83
   D-Glycero-D-manno-heptose 1,7-bisphosphate + Water => D-Glycero-D-manno-heptose 1-phosphate + hydrogenphosphate  (cytoplasm)
   MetaNetX MNXR2786

23. D-glycero-D-manno-hepose 1-phosphate adenyltransferase, EC 2.7.1.167, 2.7.7.70
   ATP + D-Glycero-D-manno-heptose 1-phosphate + proton => ADP-D-glycero-D-manno-heptose + Diphosphate  (cytoplasm)
   MetaNetX MNXR74523

24. ADP-D-glycero-D-manno-heptose epimerase, EC 5.1.3.20
   ADP-D-glycero-D-manno-heptose => ADP-L-glycero-D-manno-heptose  (cytoplasm)
   MetaNetX MNXR74422

25. dTDP-4-dehydrorhamnose reductase, reversible, EC 1.1.1.133
   dTDP-4-dehydro-6-deoxy-L-mannose(2-) + proton + Nicotinamide adenine dinucleotide phosphate - reduced <=> dTDP-L-rhamnose + Nicotinamide adenine dinucleotide phosphate  (cytoplasm)
   Genes: C4S38_RS08685
   MetaNetX MNXR69950

26. UDP-3-O-acetylglucosamine deacetylase, EC 3.5.1.108
   Water + UDP-3-O-(3-hydroxytetradecanoyl)-N-acetylglucosamine => Acetate + UDP-3-O-(3-hydroxytetradecanoyl)-D-glucosamine  (cytoplasm)
   MetaNetX MNXR56025

27. UDP-3-O-(3-hydroxymyristoyl)glucosamine acyltransferase, EC 2.3.1.191
   (R)-3-Hydroxytetradecanoyl-[acyl-carrier protein] + UDP-3-O-(3-hydroxytetradecanoyl)-D-glucosamine => acyl carrier protein + proton + UDP-2,3-bis(3-hydroxytetradecanoyl)glucosamine  (cytoplasm)
   Genes: C4S38_RS14155
   MetaNetX MNXR38093

28. Lipid A disaccaride synthase, EC 2.4.1.182
   2,3-Bis(3-hydroxytetradecanoyl)-beta-D-glucosaminyl 1-phosphate + UDP-2,3-bis(3-hydroxytetradecanoyl)glucosamine => proton + Lipid A Disaccharide + UDP  (cytoplasm)
   Genes: C4S38_RS08545
   MetaNetX MNXR55674

29. Tetraacyldisaccharide 4kinase, EC 2.7.1.130
   ATP + Lipid A Disaccharide => ADP + proton + 2,3,23-Tetrakis(beta-hydroxymyristoyl)-D-glucosaminyl-1,6-beta-D-glucosamine 1,4-bisphosphate  (cytoplasm)
   Genes: C4S38_RS04230
   MetaNetX MNXR5010

30. UDP-sugar hydrolase, EC 3.6.1.45
   Water + UDP-2,3-bis(3-hydroxytetradecanoyl)glucosamine => 2 proton + 2,3-Bis(3-hydroxytetradecanoyl)-beta-D-glucosaminyl 1-phosphate + UMP  (cytoplasm)
   Genes: C4S38_RS12420
   MetaNetX MNXR5314

Genes: C4S38_RS13300, C4S38_RS11405, C4S38_RS01165, C4S38_RS01760, C4S38_RS09355, C4S38_RS08545, C4S38_RS08685, C4S38_RS04230, C4S38_RS14155, C4S38_RS12420